Riboflavin biosynthesis in Luminiphilus syltensis NOR5-1B

Class: Cofactor biosynthesis. Proteins placed by automatic annotation (unreviewed entries).

Sub-pathway: 2-hydroxy-3-oxobutyl phosphate from D-ribulose 5-phosphate
Step 1 of 1: 3,4-dihydroxy-2-butanone-4-phosphate synthase (EC 4.1.99.12). Genes: NOR51B_1345 (B8KWB1), ribB (NOR51B_1508, B8KXS7)
  D-ribulose 5-phosphate = (2S)-2-hydroxy-3-oxobutyl phosphate + formate + H(+) [RHEA:18457]

Sub-pathway: 5-amino-6-(D-ribitylamino)uracil from GTP
Step 1 of 4: GTP cyclohydrolase II (EC 3.5.4.25). Genes: NOR51B_699 (B8KSW9)
  GTP + 4 H2O = 2,5-diamino-6-hydroxy-4-(5-phosphoribosylamino)-pyrimidine + formate + 2 phosphate + 3 H(+) [RHEA:23704]
Step 2 of 4: diaminohydroxyphosphoribosylaminopyrimidine deaminase (EC 3.5.4.26); 5-amino-6-(5-phosphoribosylamino)uracil reductase (EC 1.1.1.193). Genes: ribD (NOR51B_10, B8KWA9)
  2,5-diamino-6-hydroxy-4-(5-phosphoribosylamino)-pyrimidine + H2O + H(+) = 5-amino-6-(5-phospho-D-ribosylamino)uracil + NH4(+) [RHEA:21868]
  5-amino-6-(5-phospho-D-ribitylamino)uracil + NADP(+) = 5-amino-6-(5-phospho-D-ribosylamino)uracil + NADPH + H(+) [RHEA:17845]

Sub-pathway: riboflavin from 2-hydroxy-3-oxobutyl phosphate and 5-amino-6-(D-ribitylamino)uracil
Step 1 of 2: 6,7-dimethyl-8-ribityllumazine synthase (EC 2.5.1.78). Genes: ribH (NOR51B_2628, B8KWB2)
  (2S)-2-hydroxy-3-oxobutyl phosphate + 5-amino-6-(D-ribitylamino)uracil = 6,7-dimethyl-8-(1-D-ribityl)lumazine + phosphate + 2 H2O + H(+) [RHEA:26152]
